Thiamine diphosphate biosynthesis in Corynebacterium aurimucosum ATCC 700975

Class: Cofactor biosynthesis. Proteins placed by automatic annotation (unreviewed entries).

Sub-pathway: thiamine phosphate from 4-amino-2-methyl-5-diphosphomethylpyrimidine and 4-methyl-5-(2-phosphoethyl)-thiazole
Step 1 of 1: thiamine phosphate synthase (EC 2.5.1.3). Genes: thiE (cauri_1574, C3PH63)
  4-methyl-5-(2-phosphooxyethyl)-thiazole + 4-amino-2-methyl-5-(diphosphooxymethyl)pyrimidine + H(+) = thiamine phosphate + diphosphate [RHEA:22328]
  2-[(2R,5Z)-2-carboxy-4-methylthiazol-5(2H)-ylidene]ethyl phosphate + 4-amino-2-methyl-5-(diphosphooxymethyl)pyrimidine + 2 H(+) = thiamine phosphate + CO2 + diphosphate [RHEA:47844]
  2-(2-carboxy-4-methylthiazol-5-yl)ethyl phosphate + 4-amino-2-methyl-5-(diphosphooxymethyl)pyrimidine + 2 H(+) = thiamine phosphate + CO2 + diphosphate [RHEA:47848]
Step 1 of 1: thiamine phosphate synthase (EC 2.5.1.3); hydroxymethylpyrimidine kinase (EC 2.7.1.49); phosphooxymethylpyrimidine kinase (EC 2.7.4.7). Genes: thiD (cauri_1292, C3PGD1)
  2-[(2R,5Z)-2-carboxy-4-methylthiazol-5(2H)-ylidene]ethyl phosphate + 4-amino-2-methyl-5-(diphosphooxymethyl)pyrimidine + 2 H(+) = thiamine phosphate + CO2 + diphosphate [RHEA:47844]
  4-methyl-5-(2-phosphooxyethyl)-thiazole + 4-amino-2-methyl-5-(diphosphooxymethyl)pyrimidine + H(+) = thiamine phosphate + diphosphate [RHEA:22328]
  2-(2-carboxy-4-methylthiazol-5-yl)ethyl phosphate + 4-amino-2-methyl-5-(diphosphooxymethyl)pyrimidine + 2 H(+) = thiamine phosphate + CO2 + diphosphate [RHEA:47848]
  4-amino-5-hydroxymethyl-2-methylpyrimidine + ATP = 4-amino-2-methyl-5-(phosphooxymethyl)pyrimidine + ADP + H(+) [RHEA:23096]
  4-amino-2-methyl-5-(phosphooxymethyl)pyrimidine + ATP = 4-amino-2-methyl-5-(diphosphooxymethyl)pyrimidine + ADP [RHEA:19893]

Sub-pathway: thiamine diphosphate from thiamine phosphate
Step 1 of 1: thiamine-phosphate kinase (EC 2.7.4.16). Genes: thiL (cauri_1162, C3PG01)
  thiamine phosphate + ATP = thiamine diphosphate + ADP [RHEA:15913]

Not placed at a step:
Member: glycine oxidase (EC 1.4.3.19). Genes: thiO (cauri_1575, C3PH64)
  glycine + O2 + H2O = glyoxylate + H2O2 + NH4(+) [RHEA:11532]
Member: phosphomethylpyrimidine synthase (EC 4.1.99.17). Genes: thiC (cauri_1573, C3PH62)
  5-amino-1-(5-phospho-beta-D-ribosyl)imidazole + S-adenosyl-L-methionine = 4-amino-2-methyl-5-(phosphooxymethyl)pyrimidine + CO + 5'-deoxyadenosine + formate + L-methionine + 3 H(+) [RHEA:24840]
